UDP-alpha-D-xylose biosynthesis in Aliiruegeria lutimaris

Class: Nucleotide-sugar biosynthesis. Proteins placed by automatic annotation (unreviewed entries).

Other members. Genes: SAMN04488026_102116 (A0A1G8VDT6)
